Pathway: Terpenoid backbone biosynthesis - Sphingobacterium faecium
KEGG pathway sfae00900
Organism: Sphingobacterium faecium (Prokaryotes > Bacteria > Bacteroidota > Sphingobacterium)
Genes are placed on KEGG's reference pathway by orthology. The organism may not use every step.
Class: Metabolism > Metabolism of terpenoids and polyketides

## C5 isoprenoid biosynthesis, non-mevalonate pathway (module M00096, complete in this genome)
(1) D-Glyceraldehyde 3-phosphate + Pyruvate <=> 1-Deoxy-D-xylulose 5-phosphate. Pyruvate + D-Glyceraldehyde 3-phosphate <=> 1-Deoxy-D-xylulose 5-phosphate + CO2 (R05636, EC 2.2.1.7). Catalysed by 1-deoxy-D-xylulose-5-phosphate synthase: dxs (MUK51_18085).
(2) 1-Deoxy-D-xylulose 5-phosphate => 2-C-Methyl-D-erythritol 4-phosphate. 2-C-Methyl-D-erythritol 4-phosphate + NADP+ <=> 1-Deoxy-D-xylulose 5-phosphate + NADPH + H+ (R05688, EC 1.1.1.267). Catalysed by 1-deoxy-D-xylulose-5-phosphate reductoisomerase: MUK51_10290.
(3) 2-C-Methyl-D-erythritol 4-phosphate => 4-(Cytidine 5'-diphospho)-2-C-methyl-D-erythritol. 2-C-Methyl-D-erythritol 4-phosphate + CTP <=> 4-(Cytidine 5'-diphospho)-2-C-methyl-D-erythritol + Diphosphate (R05633, EC 2.7.7.60). Catalysed by 2-C-methyl-D-erythritol 4-phosphate cytidylyltransferase: MUK51_11765.
(4) 4-(Cytidine 5'-diphospho)-2-C-methyl-D-erythritol => 2-Phospho-4-(cytidine 5'-diphospho)-2-C-methyl-D-erythritol. 4-(Cytidine 5'-diphospho)-2-C-methyl-D-erythritol + ATP <=> 2-Phospho-4-(cytidine 5'-diphospho)-2-C-methyl-D-erythritol + ADP (R05634, EC 2.7.1.148). Catalysed by 4-diphosphocytidyl-2-C-methyl-D-erythritol kinase: ispE (MUK51_08170).
(5) 2-Phospho-4-(cytidine 5'-diphospho)-2-C-methyl-D-erythritol => 2-C-Methyl-D-erythritol 2,4-cyclodiphosphate. 2-Phospho-4-(cytidine 5'-diphospho)-2-C-methyl-D-erythritol <=> 2-C-Methyl-D-erythritol 2,4-cyclodiphosphate + CMP (R05637, EC 4.6.1.12). Catalysed by 2-C-methyl-D-erythritol 2,4-cyclodiphosphate synthase: ispF (MUK51_00210).
(6) 2-C-Methyl-D-erythritol 2,4-cyclodiphosphate => 1-Hydroxy-2-methyl-2-butenyl 4-diphosphate. 2-C-Methyl-D-erythritol 2,4-cyclodiphosphate + 2 Reduced ferredoxin <=> 1-Hydroxy-2-methyl-2-butenyl 4-diphosphate + H2O + 2 Oxidized ferredoxin (R08689, EC 1.17.7.1). Catalysed by (E)-4-hydroxy-3-methylbut-2-enyl-diphosphate synthase: ispG (MUK51_01000). Alternatively: 1-Hydroxy-2-methyl-2-butenyl 4-diphosphate + H2O + Oxidized flavodoxin <=> 2-C-Methyl-D-erythritol 2,4-cyclodiphosphate + Reduced flavodoxin (R10859, EC 1.17.7.3). Catalysed by (E)-4-hydroxy-3-methylbut-2-enyl-diphosphate synthase: ispG.
(7) 1-Hydroxy-2-methyl-2-butenyl 4-diphosphate => Isopentenyl diphosphate. 1-Hydroxy-2-methyl-2-butenyl 4-diphosphate + 2 Reduced ferredoxin + 2 H+ <=> Isopentenyl diphosphate + 2 Oxidized ferredoxin + H2O (R05884, EC 1.17.7.4). Catalysed by 4-hydroxy-3-methylbut-2-en-1-yl diphosphate reductase: MUK51_17135.
(8) Isopentenyl diphosphate <=> Dimethylallyl diphosphate (R01123, EC 5.3.3.2). Catalysed by isopentenyl-diphosphate Delta-isomerase: idi (MUK51_20185).

## C10-C20 isoprenoid biosynthesis, bacteria (module M00364, complete in this genome)
(1) Dimethylallyl diphosphate + Isopentenyl diphosphate => Geranyl diphosphate. Dimethylallyl diphosphate + Isopentenyl diphosphate <=> Diphosphate + Geranyl diphosphate (R01658, EC 2.5.1.1). Catalysed by geranylgeranyl diphosphate synthase, type II: MUK51_00470.
(2) Geranyl diphosphate + Isopentenyl diphosphate => trans,trans-Farnesyl diphosphate. Geranyl diphosphate + Isopentenyl diphosphate <=> Diphosphate + trans,trans-Farnesyl diphosphate (R02003, EC 2.5.1.10). Catalysed by geranylgeranyl diphosphate synthase, type II: MUK51_00470.
(3) trans,trans-Farnesyl diphosphate + Isopentenyl diphosphate => Geranylgeranyl diphosphate. trans,trans-Farnesyl diphosphate + Isopentenyl diphosphate <=> Diphosphate + Geranylgeranyl diphosphate (R02061, EC 2.5.1.29). Catalysed by geranylgeranyl diphosphate synthase, type II: MUK51_00470.

## Further reactions
  Acetyl-CoA <=> Acetoacetyl-CoA. 2 Acetyl-CoA <=> CoA + Acetoacetyl-CoA (R00238, EC 2.3.1.9). Catalysed by acetyl-CoA C-acetyltransferase: MUK51_12395.
  trans-Anhydromevalonate 5-phosphate => Isopentenyl phosphate. trans-Anhydromevalonate 5-phosphate <=> Isopentenyl phosphate + CO2 (R12895, EC 4.1.1.126). Catalysed by flavin prenyltransferase: MUK51_11805.
  1-Hydroxy-2-methyl-2-butenyl 4-diphosphate => Dimethylallyl diphosphate. Dimethylallyl diphosphate + 2 Oxidized ferredoxin + H2O <=> 1-Hydroxy-2-methyl-2-butenyl 4-diphosphate + 2 Reduced ferredoxin + 2 H+ (R08210, EC 1.17.7.4). Catalysed by 4-hydroxy-3-methylbut-2-en-1-yl diphosphate reductase: MUK51_17135.
  trans,trans-Farnesyl diphosphate => di-trans,poly-cis-Undecaprenyl diphosphate. trans,trans-Farnesyl diphosphate + 8 Isopentenyl diphosphate <=> di-trans,poly-cis-Undecaprenyl diphosphate + 8 Diphosphate (R06447, EC 2.5.1.31). Catalysed by undecaprenyl diphosphate synthase: MUK51_13255.
  trans,trans-Farnesyl diphosphate => all-trans-Octaprenyl diphosphate. trans,trans-Farnesyl diphosphate + 5 Isopentenyl diphosphate <=> all-trans-Octaprenyl diphosphate + 5 Diphosphate (R09248, EC 2.5.1.90). Catalysed by octaprenyl-diphosphate synthase: MUK51_15815.

## Modules complete in this genome
  C10-C20 isoprenoid biosynthesis, bacteria (M00364)
  C5 isoprenoid biosynthesis, non-mevalonate pathway (M00096)
